One subsystem of Gut microbiome atlas model msp_1929, a genome-scale metabolic model of unclassified ML615J-28 Tenericutes (metagenomic species pangenome msp_1929): 3 reactions.
The model file names no subsystems; reactions are grouped by the subsystem or pathway that their identifiers have in BiGG, VMH, KEGG or MetaCyc, so a group may be only a fragment of its pathway.

- H2O + Inositol 1-phosphate → Phosphate + H+ + L-Inositol in the cytosol. myo-Inositol 1-phosphate phosphahydrolase (EC 3.1.3.25), no gene assigned.
- H2O + Inositol 4-phosphate → Phosphate + H+ + L-Inositol in the cytosol. myo-Inositol 4-phosphate phosphahydrolase (EC 3.1.3.25), no gene assigned.
- Glycerone-phosphate + 3-Oxopropanoate → DKHP in the cytosol. 5-Dehydro-2-deoxy-D-glyconate-6-phosphate (EC 4.1.2.29, 4.1.2.13), no gene assigned.

Subsystem: Inositol phosphate metabolism